A KEGG organism pathway
Organism: Thermoanaerobacter mathranii (Prokaryotes > Bacteria > Clostridia > Thermoanaerobacter)
The steps and any description are KEGG's general ones. This genome's genes are matched to them by orthology.

Reaction sequence 1
1. Tetrahydrofolate <=> 5,10-Methylenetetrahydrofolate. 5,10-Methylenetetrahydrofolate + Glycine + H2O <=> Tetrahydrofolate + L-Serine (R00945, EC 2.1.2.1). Catalysed by glycine hydroxymethyltransferase: Tmath_1791.
2. 5,10-Methylenetetrahydrofolate <=> 5,10-Methenyltetrahydrofolate. 5,10-Methylenetetrahydrofolate + NADP+ <=> 5,10-Methenyltetrahydrofolate + NADPH (R01220, EC 1.5.1.5). Catalysed by methylenetetrahydrofolate dehydrogenase (NADP+) / methenyltetrahydrofolate cyclohydrolase: Tmath_1142.
3. 5,10-Methenyltetrahydrofolate <=> 10-Formyltetrahydrofolate. 5,10-Methenyltetrahydrofolate + H2O <=> 10-Formyltetrahydrofolate + H+ (R01655, EC 3.5.4.9). Catalysed by methylenetetrahydrofolate dehydrogenase (NADP+) / methenyltetrahydrofolate cyclohydrolase: Tmath_1142; methenyltetrahydrofolate cyclohydrolase: Tmath_0511.
4. 10-Formyltetrahydrofolate <=> Tetrahydrofolate. Tetrahydrofolate + Formate + ATP <=> ADP + Orthophosphate + 10-Formyltetrahydrofolate (R00943, EC 6.3.4.3). Catalysed by formate--tetrahydrofolate ligase: Tmath_2012.

Further reactions
  L-Methionine => S-Adenosyl-L-methionine. Orthophosphate + Diphosphate + S-Adenosyl-L-methionine <=> ATP + L-Methionine + H2O (R00177, EC 2.5.1.6). Catalysed by S-adenosylmethionine synthetase: Tmath_0555.
  5-Methyltetrahydrofolate <=> Tetrahydrofolate. 5-Methyltetrahydrofolate + L-Homocysteine <=> Tetrahydrofolate + L-Methionine (R00946, EC 2.1.1.13). Catalysed by 5-methyltetrahydrofolate--homocysteine methyltransferase: Tmath_1591.
  Tetrahydrofolate <=> 5,10-Methylenetetrahydrofolate. [Protein]-S8-aminomethyldihydrolipoyllysine + Tetrahydrofolate <=> Dihydrolipoylprotein + 5,10-Methylenetetrahydrofolate + Ammonia (R04125, EC 2.1.2.10). Catalysed by glycine cleavage system T protein (aminomethyltransferase): Tmath_0335.
  5,10-Methylenetetrahydrofolate => 5-Methyltetrahydrofolate. 5-Methyltetrahydrofolate + NAD+ <=> 5,10-Methylenetetrahydrofolate + NADH + H+ (R07168, EC 1.5.1.54). Catalysed by methylenetetrahydrofolate reductase (NADH): Tmath_1592.
  5,10-Methenyltetrahydrofolate => Folinic acid. Folinic acid <=> 5,10-Methenyltetrahydrofolate + H2O (R02300, EC 2.1.2.10). Catalysed by glycine cleavage system T protein (aminomethyltransferase): Tmath_0335.
  Folinic acid => 5,10-Methenyltetrahydrofolate. ATP + Folinic acid + H+ <=> ADP + Orthophosphate + 5,10-Methenyltetrahydrofolate (R02301, EC 6.3.3.2). Catalysed by glutamate formiminotransferase / 5-formyltetrahydrofolate cyclo-ligase: Tmath_0502.
  5-Formiminotetrahydrofolate <=> Tetrahydrofolate. 5-Formiminotetrahydrofolate + L-Glutamate <=> Tetrahydrofolate + N-Formimino-L-glutamate (R02287, EC 2.1.2.5). Catalysed by glutamate formiminotransferase / 5-formyltetrahydrofolate cyclo-ligase: Tmath_0502.
  5,10-Methenyltetrahydrofolate => Tetrahydrofolate. 5'-Phosphoribosylglycinamide + 5,10-Methenyltetrahydrofolate + H2O <=> 5'-Phosphoribosyl-N-formylglycinamide + Tetrahydrofolate (R04326, EC 2.1.2.2). Catalysed by phosphoribosylglycinamide formyltransferase 1: Tmath_0636.
  Folinic acid => Tetrahydrofolate. Folinic acid + L-Glutamate <=> Tetrahydrofolate + N-Formyl-L-glutamate (R03189, EC 2.1.2.5). Catalysed by glutamate formiminotransferase / 5-formyltetrahydrofolate cyclo-ligase: Tmath_0502.
  10-Formyltetrahydrofolate <=> Tetrahydrofolate. 10-Formyltetrahydrofolate + 5'-Phosphoribosylglycinamide <=> Tetrahydrofolate + 5'-Phosphoribosyl-N-formylglycinamide (R04325, EC 2.1.2.2). Catalysed by phosphoribosylglycinamide formyltransferase 1: Tmath_0636.
  10-Formyltetrahydrofolate <=> Tetrahydrofolate. 10-Formyltetrahydrofolate + 1-(5'-Phosphoribosyl)-5-amino-4-imidazolecarboxamide <=> Tetrahydrofolate + 1-(5'-Phosphoribosyl)-5-formamido-4-imidazolecarboxamide (R04560, EC 2.1.2.3). Catalysed by phosphoribosylaminoimidazolecarboxamide formyltransferase / IMP cyclohydrolase: Tmath_0637.

Other genes on the map
  Tmath_0333: Glycine dehydrogenase (decarboxylating) [K00282; EC 1.4.4.2]
  Tmath_0332: Glycine cleavage system P-protein-like protein [K00283; EC 1.4.4.2]
  Tmath_0337: dihydrolipoamide dehydrogenase [K00382; EC 1.8.1.4]
  Tmath_1495: dihydrolipoamide dehydrogenase [K00382; EC 1.8.1.4]
  Tmath_0334: glycine cleavage system H protein [K02437]

This pathway is One carbon pool by folate - Thermoanaerobacter mathranii.
KEGG pathway tmt00670
Class: Metabolism > Metabolism of cofactors and vitamins

Modules complete in this genome
  C1-unit interconversion, prokaryotes (M00140)
  Glycine cleavage system (M00621)
